Protein sumoylation in Pipra filicauda

Class: Protein modification. Proteins placed by automatic annotation (unreviewed entries).

Other members. Genes: PIAS1 (A0A6J2G5B9), PIAS4 (A0A6J2GC93), PIAS2 (A0A6J2GK66), LOC113991003 (A0A6J2H4U8), UBA2 (A0A6J2I7B4)
